DUMP biosynthesis in Gleimia coleocanis DSM 15436

Class: Pyrimidine metabolism. Proteins placed by automatic annotation (unreviewed entries).

Sub-pathway: dUMP from dCTP
Step 1 of 1: dCTP deaminase (dUMP-forming) (EC 3.5.4.30). Genes: dcd (HMPREF0044_0300, C0VYR0)
  dCTP + 2 H2O = dUMP + NH4(+) + diphosphate [RHEA:19205]
